# Glycoside Hydrolase family GH31_20

CAZy family.
Mechanism: Retaining a
Clan: GH-D
3D Structure Status: ( β / α ) 8 barrel
Catalytic Nucleophile/Base: Asp
Catalytic Proton Donor: Asp
Note: Subfamily classification initiated by Arumapperuma et al. 2023 [PMID:36806678]

Activities (name, then the residues and bonds around the reacting bond, then the reactant):
EC 3.2.1.22: a-galactosidase [aDGalp 1,X alcohol H2O
Characterized enzymes:
α-galactosidase (MYORG; KIAA1161; MGC:87539), EC 3.2.1.22 - Homo sapiens; GenBank AAH70098.1; UniProt Q6NSJ0; PDB 7QQF, 7QQG, 7QQH